16S rRNA modification in Jeotgalicoccus saudimassiliensis 13MG44

Genome GCF_000756715.1 (Bacilli); 11 of 16 orthologous groups present.

- RsmA, 16S rRNA A1518 and A1519 N6-dimethyltransferase RsmA/KsgA/DIM1 (COG0030; EC 2.1.1.182): RZ44_RS08540 (WP_035810400.1, 295 aa)
- RsmB, 16S rRNA C967 or C1407 C5-methylase, RsmB/RsmF family (COG0144; EC 2.1.1.176): RZ44_RS02350 (WP_035808049.1, 433 aa)
- RsmC, 16S rRNA G1207 or 23S rRNA G1835 methylase RsmC/RlmG (COG2813; EC 2.1.1.172;EC 2.1.1.174): RZ44_RS08840 (WP_035810514.1, 195 aa)
- RsmD, 16S rRNA G966 N2-methylase RsmD (COG0742; EC 2.1.1.171): RZ44_RS02155 (WP_074431607.1, 190 aa)
- RsmE, 16S rRNA U1498 N3-methylase RsmE (COG1385; EC 2.1.1.193): RZ44_RS03590 (WP_035808582.1, 238 aa)
- RsmG, 16S rRNA G527 N7-methylase RsmG (COG0357; EC 2.1.1.170): RZ44_RS07965 (WP_035810199.1, 239 aa)
- RmsH, 16S rRNA C1402 N4-methylase RsmH (COG0275; EC 2.1.1.199): RZ44_RS02195 (WP_035807984.1, 309 aa), RZ44_RS05490 (WP_035809338.1, 182 aa)
- RsmI, 16S rRNA C1402 (ribose-2'-O) methylase RsmI (COG0313; EC 2.1.1.198): RZ44_RS08515 (WP_231856258.1, 270 aa)
- RimM, 16S rRNA maturation factor RimM (COG0806): RZ44_RS02495 (WP_035808106.1, 164 aa)
- RsuA, 16S rRNA U516 or 23S rRNA U2605 pseudouridylate synthase RsuA (COG1187; EC 5.4.99.19): RZ44_RS04040 (WP_035808753.1, 240 aa), RZ44_RS05455 (WP_035809327.1, 229 aa)
- YbeY, 16S rRNA maturation RNase YbeY (COG0319): RZ44_RS03625 (WP_035808595.1, 153 aa)
Not found in this genome: IMP4 (COG2136), Nop10 (COG2260), Tsr3 (COG2042), GAR1 (COG3277), RlmE (COG0293)
